One subsystem of EMBL GEMs Staphylococcus hyicus ATCC 11249, a genome-scale metabolic model of Staphylococcus hyicus ATCC 11249: 83 reactions and 96 genes.
The model file names no subsystems; reactions are grouped by the subsystem or pathway that their identifiers have in BiGG, VMH, KEGG or MetaCyc, so a group may be only a fragment of its pathway.

reaction | equation | compartment | EC | gene rule | PMID
2  hydroxymethyl phenol transport inout via proton symport | H+ [extracellular space] + 2 Hydroxymethyl phenol [extracellular space] <-> H+ [cytosol] + 2 Hydroxymethyl phenol [cytosol] | several | - | - | -
2 Phosphoglycolate transport inout via proton symport | H+ [extracellular space] + 2-Phosphoglycolate [extracellular space] <-> 2-Phosphoglycolate [cytosol] + H+ [cytosol] | several | - | - | -
L arabinitol transport via passive diffusion | L Arabinitol [extracellular space] <-> L Arabinitol [cytosol] | several | - | - | -
N-Acetyl-D-glucosamine transport via PEP:Pyr PTS | Phosphoenolpyruvate [cytosol] + N-Acetyl-D-glucosamine [extracellular space] -> N-Acetyl-D-glucosamine 6-phosphate [cytosol] + Pyruvate [cytosol] | several | - | nagE [WP_039643970_1] | -
Acetoin efflux  via ABC system | ATP [cytosol] + H2O [cytosol] + R Acetoin [cytosol] -> ADP [cytosol] + H+ [cytosol] + Phosphate [cytosol] + R Acetoin [extracellular space] | several | - | - | -
L-arabinose transport via proton symport | L-Arabinose [extracellular space] + H+ [extracellular space] <-> L-Arabinose [cytosol] + H+ [cytosol] | several | - | SHYC_RS00990 [WP_039643697_1] | -
Arbutin transport via PEPPyr PTS | Phosphoenolpyruvate [cytosol] + Arbutin [extracellular space] -> Arbutin 6-phosphate [cytosol] + Pyruvate [cytosol] | several | - | - | -
L aspartate reversible transport via proton symport | L-Aspartate [extracellular space] + H+ [extracellular space] <-> L-Aspartate [cytosol] + H+ [cytosol] | several | - | SHYC_RS04685 [WP_039644889_1] | -
Butanesulfonate transport via ABC system | ATP [cytosol] + H2O [cytosol] + Butanesulfonate [extracellular space] -> ADP [cytosol] + H+ [cytosol] + Phosphate [cytosol] + Butanesulfonate [cytosol] | several | - | - | -
Cadmium transport out via ABC system | ATP [cytosol] + Cadmium [cytosol] + H2O [cytosol] -> ADP [cytosol] + H+ [cytosol] + Phosphate [cytosol] + Cadmium [extracellular space] | several | 3.6.3.46 | SHYC_RS07720 [WP_039645987_1] | -
Cadminum transport out via antiport | Cadmium [cytosol] + H+ [extracellular space] + Potassium [extracellular space] -> H+ [cytosol] + Potassium [cytosol] + Cadmium [extracellular space] | several | - | SHYC_RS01845 [WP_039643994_1] | -
Choline transport via ABC system | ATP [cytosol] + H2O [cytosol] + Choline [extracellular space] -> ADP [cytosol] + Choline [cytosol] + H+ [cytosol] + Phosphate [cytosol] | several | - | (SHYC_RS09855 [WP_039646751_1] and SHYC_RS09860 [WP_039646753_1]) or (SHYC_RS00800 [WP_039643633_1] and SHYC_RS00805 [WP_039643635_1] and SHYC_RS00810 [WP_039643636_1] and SHYC_RS00795 [WP_039647453_1]) | -
Chloride transport via proton antiport (2:1) (periplasm) | H+ [cytosol] + 2 Chloride [extracellular space] <-> 2 Chloride [cytosol] + H+ [extracellular space] | several | - | - | -
Cobalt transport via ABC system | ATP [cytosol] + H2O [cytosol] + Co2+ [extracellular space] -> ADP [cytosol] + Co2+ [cytosol] + H+ [cytosol] + Phosphate [cytosol] | several | - | (SHYC_RS08700 [WP_039646349_1] and SHYC_RS08705 [WP_039646351_1]) or (SHYC_RS03200 [WP_039644477_1] and SHYC_RS03210 [WP_039644481_1] and SHYC_RS03205 [WP_082021524_1]) | -
L-carnitine transport via ABC system | ATP [cytosol] + H2O [cytosol] + L-Carnitine [extracellular space] -> ADP [cytosol] + L-Carnitine [cytosol] + H+ [cytosol] + Phosphate [cytosol] | several | - | (SHYC_RS09855 [WP_039646751_1] and SHYC_RS09860 [WP_039646753_1]) or (SHYC_RS00800 [WP_039643633_1] and SHYC_RS00805 [WP_039643635_1] and SHYC_RS00810 [WP_039643636_1] and SHYC_RS00795 [WP_039647453_1]) | -
Copper export via ATPase | ATP [cytosol] + Cu2+ [cytosol] + H2O [cytosol] -> ADP [cytosol] + H+ [cytosol] + Phosphate [cytosol] + Cu2+ [extracellular space] | several | 3.6.3.4 | SHYC_RS02485 [WP_039644238_1] or SHYC_RS03775 [WP_039644662_1] | -
D-alanine transport via proton symport | D-Alanine [extracellular space] + H+ [extracellular space] <-> D-Alanine [cytosol] + H+ [cytosol] | several | - | WP_039644136.1 or SHYC_RS02765 [WP_039644340_1] or SHYC_RS07395 [WP_039645868_1] or SHYC_RS09040 [WP_039646469_1] | -
Dodecanoate transport via proton symport | Dodecanoate (n-C12:0) [periplasm] + H+ [periplasm] -> Dodecanoate (n-C12:0) [cytosol] + H+ [cytosol] | several | - | - | -
D-serine transport via proton symport | H+ [extracellular space] + D-Serine [extracellular space] <-> H+ [cytosol] + D-Serine [cytosol] | several | - | WP_039644136.1 or SHYC_RS02765 [WP_039644340_1] | -
Ethanolamine transport inout via proton symport | Ethanolamine [extracellular space] + H+ [extracellular space] -> Ethanolamine [cytosol] + H+ [cytosol] | several | - | eutH [WP_039643790_1] | -
Iron (II) transport via ABC system | ATP [cytosol] + H2O [cytosol] + Fe2+ [extracellular space] -> ADP [cytosol] + Fe2+ [cytosol] + H+ [cytosol] + Phosphate [cytosol] | several | - | SHYC_RS00825 [WP_039643642_1] or feoB [WP_039646884_1] | -
Iron  III  dicitrate transport via ABC system | ATP [cytosol] + H2O [cytosol] + 2 Citrate [extracellular space] + Fe3+ [extracellular space] -> ADP [cytosol] + 2 Citrate [cytosol] + Fe3+ [cytosol] + H+ [cytosol] + Phosphate [cytosol] | several | - | SHYC_RS00635 [WP_039643583_1] and SHYC_RS00640 [WP_039643585_1] and SHYC_RS00645 [WP_039643587_1] | -
D-fructose transport via PEP:Pyr PTS | Phosphoenolpyruvate [cytosol] + D-Fructose [extracellular space] -> D-Fructose 1-phosphate [cytosol] + Pyruvate [cytosol] | several | - | SHYC_RS09950 [WP_039646787_1] | -
D-galacturonate transport via proton symport, reversible | D-Galacturonate [extracellular space] + H+ [extracellular space] <-> D-Galacturonate [cytosol] + H+ [cytosol] | several | - | SHYC_RS02230 [WP_039644142_1] | -
D-gluconate transport via proton symport, reversible | D-Gluconate [extracellular space] + H+ [extracellular space] <-> D-Gluconate [cytosol] + H+ [cytosol] | several | - | SHYC_RS04085 [WP_039644733_1] | -
D-glucose transport via PEP:Pyr PTS | Phosphoenolpyruvate [cytosol] + D-Glucose [extracellular space] -> D-Glucose 6-phosphate [cytosol] + Pyruvate [cytosol] | several | - | SHYC_RS07165 [WP_039645775_1] and ptsG [WP_039645864_1] and SHYC_RS10550 [WP_039647735_1] | -
D-glucuronate transport via proton symport, reversible | D-Glucuronate [extracellular space] + H+ [extracellular space] <-> D-Glucuronate [cytosol] + H+ [cytosol] | several | - | SHYC_RS02230 [WP_039644142_1] | -
L-glutamate transport via ABC system | ATP [cytosol] + H2O [cytosol] + L-Glutamate [extracellular space] -> ADP [cytosol] + L-Glutamate [cytosol] + H+ [cytosol] + Phosphate [cytosol] | several | 3.6.3.21 | SHYC_RS04585 [WP_039644850_1] and SHYC_RS04590 [WP_039644852_1] | -
L glutamate transport via proton symport  reversible | L-Glutamate [extracellular space] + H+ [extracellular space] <-> L-Glutamate [cytosol] + H+ [cytosol] | several | - | gltS [WP_039644285_1] or SHYC_RS04685 [WP_039644889_1] | -
Na+/glutamate symport | L-Glutamate [extracellular space] + Sodium [extracellular space] -> L-Glutamate [cytosol] + Sodium [cytosol] | several | - | SHYC_RS04685 [WP_039644889_1] or SHYC_RS11530 [WP_039647305_1] | -
Glycine betaine transport via ABC system | ATP [cytosol] + H2O [cytosol] + Glycine betaine [extracellular space] -> ADP [cytosol] + Glycine betaine [cytosol] + H+ [cytosol] + Phosphate [cytosol] | several | - | (SHYC_RS09855 [WP_039646751_1] and SHYC_RS09860 [WP_039646753_1]) or (SHYC_RS00800 [WP_039643633_1] and SHYC_RS00805 [WP_039643635_1] and SHYC_RS00810 [WP_039643636_1] and SHYC_RS00795 [WP_039647453_1]) | -
Glycine betaine transport via proton symport, reversible | Glycine betaine [extracellular space] + H+ [extracellular space] <-> Glycine betaine [cytosol] + H+ [cytosol] | several | - | SHYC_RS03300 [WP_039644510_1] or SHYC_RS03545 [WP_039644584_1] or SHYC_RS07430 [WP_039645883_1] | -
Glycerol-3-phosphate : phosphate antiporter | Phosphate [cytosol] + Glycerol 3-phosphate [extracellular space] -> Glycerol 3-phosphate [cytosol] + Phosphate [extracellular space] | several | - | glpT [WP_039643930_1] | -
Hexadecanoate transport via proton symport | H+ [periplasm] + Hexadecanoate (n-C16:0) [periplasm] -> H+ [cytosol] + Hexadecanoate (n-C16:0) [cytosol] | several | - | SHYC_RS04325 [WP_039644802_1] | -
Mercury transport | Hg2+ [extracellular space] <-> Hg2+ [cytosol] | several | - | SHYC_RS03770 [WP_039644660_1] | -
Ydroxyphenylacetate transport in via proton symporter | H+ [extracellular space] + 4-Hydroxyphenylacetate [extracellular space] <-> H+ [cytosol] + 4-Hydroxyphenylacetate [cytosol] | several | - | - | -
Hydroquinone transport inout via proton symport | H+ [extracellular space] + Hydroquinone [extracellular space] <-> H+ [cytosol] + Hydroquinone [cytosol] | several | - | - | -
L isoleucine reversible transport via proton symport | H+ [extracellular space] + L-Isoleucine [extracellular space] <-> H+ [cytosol] + L-Isoleucine [cytosol] | several | - | brnQ [WP_039644015_1] or brnQ3 [WP_039645802_1] | -
Potassium ABC transporter | ATP [cytosol] + H2O [cytosol] + Potassium [extracellular space] -> ADP [cytosol] + H+ [cytosol] + Potassium [cytosol] + Phosphate [cytosol] | several | 3.6.3.12 | kdpC [WP_039643491_1] and kdpB [WP_039643492_1] and kdpA [WP_039643494_1] | -
Lactose transport via PEP:Pyr PTS | Phosphoenolpyruvate [cytosol] + Lactose [extracellular space] -> Pyruvate [cytosol] + Lactose-6-phosphate [cytosol] | several | - | SHYC_RS03280 [WP_039644502_1] and SHYC_RS03285 [WP_039644504_1] | -
L leucine reversible transport via proton symport | H+ [extracellular space] + L-Leucine [extracellular space] <-> H+ [cytosol] + L-Leucine [cytosol] | several | - | brnQ [WP_039644015_1] or brnQ3 [WP_039645802_1] | -
L lysine transport out via proton antiport reversible | L-Lysine [cytosol] + H+ [extracellular space] -> H+ [cytosol] + L-Lysine [extracellular space] | several | - | SHYC_RS11660 [WP_039647350_1] | -
Malate HNa lactate antiporter | L-Lactate [cytosol] + Sodium [cytosol] + 2 H+ [extracellular space] + L-Malate [extracellular space] -> 2 H+ [cytosol] + L-Malate [cytosol] + L-Lactate [extracellular space] + Sodium [extracellular space] | several | - | nhaC [WP_039644563_1] | -
D-mannose transport via PEP:Pyr PTS | Phosphoenolpyruvate [cytosol] + D-Mannose [extracellular space] -> D-Mannose 6-phosphate [cytosol] + Pyruvate [cytosol] | several | - | SHYC_RS01720 [WP_039647486_1] | -
L-methionine transport via ABC system | ATP [cytosol] + H2O [cytosol] + L-Methionine [extracellular space] -> ADP [cytosol] + H+ [cytosol] + L-Methionine [cytosol] + Phosphate [cytosol] | several | - | SHYC_RS09460 [WP_039646622_1] and SHYC_RS09465 [WP_039646624_1] and SHYC_RS09470 [WP_039646626_1] | -
L methionine S oxide transport via ABC system | ATP [cytosol] + H2O [cytosol] + L Methionine S oxide [extracellular space] -> ADP [cytosol] + H+ [cytosol] + Phosphate [cytosol] + L Methionine S oxide [cytosol] | several | - | SHYC_RS09460 [WP_039646622_1] and SHYC_RS09465 [WP_039646624_1] and SHYC_RS09470 [WP_039646626_1] | -
L methionine R oxide transport via ABC system | ATP [cytosol] + H2O [cytosol] + L methionine R oxide [extracellular space] -> ADP [cytosol] + H+ [cytosol] + Phosphate [cytosol] + L methionine R oxide [cytosol] | several | - | SHYC_RS09460 [WP_039646622_1] and SHYC_RS09465 [WP_039646624_1] and SHYC_RS09470 [WP_039646626_1] | -
Magnesium transport via ABC system | ATP [cytosol] + H2O [cytosol] + Magnesium [extracellular space] -> ADP [cytosol] + H+ [cytosol] + Magnesium [cytosol] + Phosphate [cytosol] | several | 3.6.3.2 | SHYC_RS02470 [WP_039644232_1] | -
Magnesium transport in/out via permease (no H+) | Magnesium [extracellular space] -> Magnesium [cytosol] | several | - | mgtE [WP_039646478_1] | -
Manganese transport via ABC system | ATP [cytosol] + H2O [cytosol] + Mn2+ [extracellular space] -> ADP [cytosol] + H+ [cytosol] + Mn2+ [cytosol] + Phosphate [cytosol] | several | 3.6.3.35 | adcA [WP_039643581_1] or (SHYC_RS06565 [WP_039645545_1] and SHYC_RS06570 [WP_039645547_1]) or (SHYC_RS10280 [WP_039646902_1] and SHYC_RS10285 [WP_039646904_1] and mntC [WP_039647730_1]) | -
Manganese transport in via proton symport | H+ [extracellular space] + Mn2+ [extracellular space] -> H+ [cytosol] + Mn2+ [cytosol] | several | - | SHYC_RS00960 [WP_039643685_1] or SHYC_RS06345 [WP_039645463_1] | -
Molybdate transport via ABC system | ATP [cytosol] + H2O [cytosol] + Molybdate [extracellular space] -> ADP [cytosol] + H+ [cytosol] + Molybdate [cytosol] + Phosphate [cytosol] | several | 3.6.3.29 | modA [WP_039644400_1] and modB [WP_039644401_1] and SHYC_RS02940 [WP_039644402_1] | -
NADH: quinone oxidoreductas, NQR-type | 4 H+ [cytosol] + Sodium [cytosol] + Nicotinamide adenine dinucleotide - reduced [cytosol] + Ubiquinone-8 [cytosol] -> Nicotinamide adenine dinucleotide [cytosol] + Ubiquinol-8 [cytosol] + 3 H+ [periplasm] + Sodium [periplasm] | several | - | - | -
Sodium proton antiporter (H:NA is 2) | Sodium [cytosol] + 2 H+ [extracellular space] -> 2 H+ [cytosol] + Sodium [extracellular space] | several | - | SHYC_RS01205 [WP_039643781_1] or SHYC_RS09320 [WP_039646572_1] | -
Nickel transport via ABC system | ATP [cytosol] + H2O [cytosol] + Nickel [extracellular space] -> ADP [cytosol] + H+ [cytosol] + Nickel [cytosol] + Phosphate [cytosol] | several | 3.6.3.24 | SHYC_RS01530 [WP_039643878_1] | -
Octadecanoate transport via proton symport | H+ [periplasm] + Octadecanoate (n-C18:0) [periplasm] -> H+ [cytosol] + Octadecanoate (n-C18:0) [cytosol] | several | - | - | -
Octadecenoate transport via proton symport | H+ [periplasm] + Octadecenoate (n-C18:1) [periplasm] -> H+ [cytosol] + Octadecenoate (n-C18:1) [cytosol] | several | - | - | -
Phosphate transport via ABC system | ATP [cytosol] + H2O [cytosol] + Phosphate [extracellular space] -> ADP [cytosol] + H+ [cytosol] + 2 Phosphate [cytosol] | several | 3.6.3.27 | SHYC_RS08920 [WP_039646432_1] or (SHYC_RS06595 [WP_039645556_1] and pstC [WP_039645558_1] and pstA [WP_039645560_1] and WP_039645562.1) | -
Phosphate transport in/out via three Na+ symporter | 3 Sodium [extracellular space] + Phosphate [extracellular space] -> 3 Sodium [cytosol] + Phosphate [cytosol] | several | - | WP_039644236.1 | -
L-proline transport via ABC system | ATP [cytosol] + H2O [cytosol] + L-Proline [extracellular space] -> ADP [cytosol] + H+ [cytosol] + Phosphate [cytosol] + L-Proline [cytosol] | several | - | (SHYC_RS09855 [WP_039646751_1] and SHYC_RS09860 [WP_039646753_1]) or (SHYC_RS00800 [WP_039643633_1] and SHYC_RS00805 [WP_039643635_1] and SHYC_RS00810 [WP_039643636_1] and SHYC_RS00795 [WP_039647453_1]) | -
O Phospho L serine transport in via proton symport | H+ [extracellular space] + O-Phospho-L-serine [extracellular space] <-> H+ [cytosol] + O-Phospho-L-serine [cytosol] | several | - | - | -
Raffinose transport in via proton symport | H+ [extracellular space] + Raffinose [extracellular space] -> H+ [cytosol] + Raffinose [cytosol] | several | - | - | -
Riboflavin transport in via proton symport | H+ [extracellular space] + Riboflavin [extracellular space] -> H+ [cytosol] + Riboflavin [cytosol] | several | - | SHYC_RS06910 [WP_039645673_1] | -
Salicin transport via PEP:Pyr PTS | Phosphoenolpyruvate [cytosol] + Salicin [extracellular space] -> Pyruvate [cytosol] + Salicin 6-phosphate [cytosol] | several | - | - | -
L serine reversible transport via proton symport | H+ [extracellular space] + L-Serine [extracellular space] <-> H+ [cytosol] + L-Serine [cytosol] | several | - | SHYC_RS02765 [WP_039644340_1] | -
Sulfate transport in via proton symport | H+ [extracellular space] + Sulfate [extracellular space] -> H+ [cytosol] + Sulfate [cytosol] | several | - | - | -
Spermidine transport via ABC system | ATP [cytosol] + H2O [cytosol] + Spermidine [extracellular space] -> ADP [cytosol] + H+ [cytosol] + Phosphate [cytosol] + Spermidine [cytosol] | several | 3.6.3.31 | SHYC_RS08570 [WP_039646302_1] and SHYC_RS08575 [WP_039646304_1] and SHYC_RS08580 [WP_039646306_1] and SHYC_RS08585 [WP_039646309_1] | -
Sulfur diffusion | Sulfur [extracellular space] <-> Sulfur [cytosol] | several | - | none (spontaneous) | -
Sucrose transport via PEP:Pyr PTS | Phosphoenolpyruvate [cytosol] + Sucrose [extracellular space] -> Pyruvate [cytosol] + Sucrose 6-phosphate [cytosol] | several | - | SHYC_RS08675 [WP_037566021_1] and ptsP [WP_039646339_1] and SHYC_RS11445 [WP_039647269_1] | -
Thiamine transport via ABC system | ATP [cytosol] + H2O [cytosol] + Thiamin [extracellular space] -> ADP [cytosol] + H+ [cytosol] + Phosphate [cytosol] + Thiamin [cytosol] | several | - | - | -
Trehalose transport via PEP:Pyr PTS | Phosphoenolpyruvate [cytosol] + Trehalose [extracellular space] -> Pyruvate [cytosol] + Alpha,alpha'-Trehalose 6-phosphate [cytosol] | several | 2.7.1.69 | treP [WP_039647161_1] | -
Tetradecanoate transport via proton symport | H+ [periplasm] + Tetradecanoate (n-C14:0) [periplasm] -> H+ [cytosol] + Tetradecanoate (n-C14:0) [cytosol] | several | - | - | -
Uracil transport in via proton symport | H+ [extracellular space] + Uracil [extracellular space] -> H+ [cytosol] + Uracil [cytosol] | several | - | SHYC_RS08210 [WP_039646166_1] | -
L valine reversible transport via proton symport | H+ [extracellular space] + L-Valine [extracellular space] <-> H+ [cytosol] + L-Valine [cytosol] | several | - | brnQ [WP_039644015_1] or brnQ3 [WP_039645802_1] | -
Xanthine transport in via proton symport | H+ [extracellular space] + Xanthine [extracellular space] -> H+ [cytosol] + Xanthine [cytosol] | several | - | pbuX [WP_039647292_1] | -
Formate transport in via proton symport | Formate [extracellular space] + H+ [extracellular space] -> Formate [cytosol] + H+ [cytosol] | several | - | SHYC_RS02760 [WP_039644338_1] | -
Formate transport out via proton antiport | Formate [cytosol] + H+ [extracellular space] -> H+ [cytosol] + Formate [extracellular space] | several | - | SHYC_RS02760 [WP_039644338_1] | -
Nitrite transport in via proton symport, reversible | H+ [extracellular space] + Nitrite [extracellular space] <-> H+ [cytosol] + Nitrite [cytosol] | several | - | SHYC_RS02760 [WP_039644338_1] | -
Nitrate transport in via nitrite antiport | Nitrite [cytosol] + Nitrate [extracellular space] -> Nitrate [cytosol] + Nitrite [extracellular space] | several | - | SHYC_RS02420 [WP_039644214_1] | -
D-ribose transport via ABC system | ATP [cytosol] + H2O [cytosol] + D-Ribose [extracellular space] -> ADP [cytosol] + H+ [cytosol] + Phosphate [cytosol] + D-Ribose [cytosol] | several | 3.6.3.17 | rbsD [WP_039643769_1] and SHYC_RS01180 [WP_039643771_1] and SHYC_RS01185 [WP_039643773_1] and SHYC_RS01190 [WP_039643776_1] | -
D ribose transport out via ABC system | ATP [cytosol] + H2O [cytosol] + D-Ribose [cytosol] -> ADP [cytosol] + H+ [cytosol] + Phosphate [cytosol] + D-Ribose [extracellular space] | several | - | rbsD [WP_039643769_1] and SHYC_RS01180 [WP_039643771_1] and SHYC_RS01185 [WP_039643773_1] and SHYC_RS01190 [WP_039643776_1] | -
Zinc transport out via antiport | Zinc [cytosol] + H+ [extracellular space] + Potassium [extracellular space] -> H+ [cytosol] + Potassium [cytosol] + Zinc [extracellular space] | several | - | SHYC_RS01845 [WP_039643994_1] | -
Zinc transport via ABC system | ATP [cytosol] + H2O [cytosol] + Zinc [extracellular space] -> ADP [cytosol] + H+ [cytosol] + Phosphate [cytosol] + Zinc [cytosol] | several | 3.6.3.5 | adcA [WP_039643581_1] or (SHYC_RS06565 [WP_039645545_1] and SHYC_RS06570 [WP_039645547_1]) or (SHYC_RS10280 [WP_039646902_1] and SHYC_RS10285 [WP_039646904_1] and mntC [WP_039647730_1]) | -

Genes: nagE, SHYC_RS00990, SHYC_RS04685, SHYC_RS07720, SHYC_RS01845, SHYC_RS09855, SHYC_RS09860, SHYC_RS00800, SHYC_RS00805, SHYC_RS00810, SHYC_RS00795, SHYC_RS08700, SHYC_RS08705, SHYC_RS03200, SHYC_RS03210, SHYC_RS03205, SHYC_RS02485, SHYC_RS03775, WP_039644136.1, SHYC_RS02765, SHYC_RS07395, SHYC_RS09040, eutH, SHYC_RS00825, feoB, SHYC_RS00635, SHYC_RS00640, SHYC_RS00645, SHYC_RS02760, SHYC_RS09950, SHYC_RS02230, SHYC_RS04085, SHYC_RS07165, ptsG, SHYC_RS10550, SHYC_RS04585, SHYC_RS04590, gltS, SHYC_RS11530, SHYC_RS03300, SHYC_RS03545, SHYC_RS07430, glpT, SHYC_RS04325, SHYC_RS03770, brnQ, brnQ3, kdpC, kdpB, kdpA, SHYC_RS03280, SHYC_RS03285, SHYC_RS11660, nhaC, SHYC_RS01720, SHYC_RS09460, SHYC_RS09465, SHYC_RS09470, SHYC_RS02470, mgtE, adcA, SHYC_RS06565, SHYC_RS06570, SHYC_RS10280, SHYC_RS10285, mntC, SHYC_RS00960, SHYC_RS06345, modA, modB, SHYC_RS02940, SHYC_RS01205, SHYC_RS09320, SHYC_RS01530, SHYC_RS02420, SHYC_RS08920, SHYC_RS06595, pstC, pstA, WP_039645562.1, WP_039644236.1, rbsD, SHYC_RS01180, SHYC_RS01185, SHYC_RS01190, SHYC_RS06910, SHYC_RS08570, SHYC_RS08575, SHYC_RS08580, SHYC_RS08585, SHYC_RS08675, ptsP, SHYC_RS11445, treP, SHYC_RS08210, pbuX

Subsystem: Transport